Pathway: DNA replication - Thermosulfurimonas marina
KEGG pathway tmai03030
Organism: Thermosulfurimonas marina (Prokaryotes > Bacteria > Thermodesulfobacteriota > Thermosulfurimonas)
The steps and any description are KEGG's general ones. This genome's genes are matched to them by orthology.
Class: Genetic Information Processing > Replication and repair

Genes
dnaE (FVE67_05640): DNA polymerase III subunit alpha [K02337; EC 2.7.7.7]
dnaX (FVE67_06060): DNA polymerase III subunit gamma/tau [K02343; EC 2.7.7.7]
holB (FVE67_06385): DNA polymerase III subunit delta' [K02341; EC 2.7.7.7]
holA (FVE67_01825): DNA polymerase III subunit delta [K02340; EC 2.7.7.7]
dnaN (FVE67_05125): DNA polymerase III subunit beta [K02338; EC 2.7.7.7]
dnaB (FVE67_00740): replicative DNA helicase [K02314; EC 5.6.2.3]
dnaG (FVE67_05325): DNA primase [K02316; EC 2.7.7.101]
FVE67_06330: single-stranded DNA-binding protein [K03111]
rnhA (FVE67_03850): ribonuclease HI [K03469; EC 3.1.26.4]
FVE67_01945: ribonuclease HII [K03470; EC 3.1.26.4]
polA (FVE67_05000): DNA polymerase I [K02335; EC 2.7.7.7]
ligA (FVE67_00545): NAD-dependent DNA ligase LigA [K01972; EC 6.5.1.2]
